Pyridoxine 5'-phosphate biosynthesis in Hoylesella enoeca

Class: Cofactor biosynthesis. Proteins placed by automatic annotation (unreviewed entries).

Sub-pathway: pyridoxine 5'-phosphate from D-erythrose 4-phosphate
Step 3 of 5: phosphoserine transaminase (EC 2.6.1.52). Genes: serC (AS203_06865, A0A0S2KLJ0)
  4-(phosphooxy)-L-threonine + 2-oxoglutarate = (R)-3-hydroxy-2-oxo-4-phosphooxybutanoate + L-glutamate [RHEA:16573]
  O-phospho-L-serine + 2-oxoglutarate = 3-phosphooxypyruvate + L-glutamate [RHEA:14329]
